MapMan bin: External stimuli response > toxic compounds > arsenic > glutathione-mediated detoxification > class lambda glutathione S-transferase
Species: Setaria viridis
Database: MapMan bin assignment (PLAZA 5.0)
Identifier: 26.7.2.3.2
Parent bin: External stimuli response > toxic compounds > arsenic > glutathione-mediated detoxification

Genes assigned to this bin (5):
LOC117835755 LOC117835757 LOC117835905 LOC117839952 LOC117845592
